A KEGG organism pathway
Organism: Bacillus shivajii (Prokaryotes > Bacteria > Bacilli > Bacillus)
The steps and any description are KEGG's general ones. This genome's genes are matched to them by orthology.
Only part of this genome's gene assignments is listed here.

Reactions
  5-Oxoproline => L-Glutamate. ATP + 5-Oxoproline + 2 H2O <=> ADP + Orthophosphate + L-Glutamate (R00251, EC 3.5.2.9). Catalysed by 5-oxoprolinase (ATP-hydrolysing) subunit A: LGQ02_20400.
  Glutathione => Glutathione disulfide. Hydrogen peroxide + 2 Glutathione <=> Glutathione disulfide + 2 H2O (R00274, EC 1.11.1.9). Catalysed by glutathione peroxidase: LGQ02_02055.
  Glutathione => Cys-Gly + L-Glutamate. Glutathione + H2O <=> Cys-Gly + L-Glutamate (R00494, EC 3.4.19.13). Catalysed by gamma-glutamyltranspeptidase / glutathione hydrolase: ggt (LGQ02_04800), LGQ02_19765.
  Cys-Gly => Glycine + L-Cysteine. Cys-Gly + H2O <=> L-Cysteine + Glycine (R00899, EC 3.4.11.1). Catalysed by leucyl aminopeptidase: LGQ02_11600.
  Glutathione + L-Amino acid => (5-L-Glutamyl)-L-amino acid + Cys-Gly. Glutathione + L-Amino acid <=> Cys-Gly + (5-L-Glutamyl)-L-amino acid (R01262, EC 2.3.2.2). Catalysed by gamma-glutamyltranspeptidase / glutathione hydrolase: ggt, LGQ02_19765.
  R-S-Glutathione => R-S-Cysteinylglycine + L-Glutamate. R-S-Glutathione + H2O <=> R-S-Cysteinylglycine + L-Glutamate (R03916, EC 2.3.2.2). Catalysed by gamma-glutamyltranspeptidase / glutathione hydrolase: ggt, LGQ02_19765.
  R-S-Cysteinylglycine => S-Substituted L-cysteine + Glycine. R-S-Cysteinylglycine + H2O <=> S-Substituted L-cysteine + Glycine (R04951, EC 3.4.11.1). Catalysed by leucyl aminopeptidase: LGQ02_11600.
  NADP+ => NADPH. Isocitrate + NADP+ <=> 2-Oxoglutarate + CO2 + NADPH + H+ (R00267, EC 1.1.1.42). Catalysed by isocitrate dehydrogenase: LGQ02_04670, icd (LGQ02_15585).
  NADP+ => NADPH. 6-Phospho-D-gluconate + NADP+ <=> D-Ribulose 5-phosphate + CO2 + NADPH + H+ (R01528, EC 1.1.1.44). Catalysed by 6-phosphogluconate dehydrogenase: gndA (LGQ02_06095).
  NADP+ => NADPH. beta-D-Glucose 6-phosphate + NADP+ <=> D-Glucono-1,5-lactone 6-phosphate + NADPH + H+ (R02736, EC 1.1.1.363, 1.1.1.49). Catalysed by glucose-6-phosphate 1-dehydrogenase: zwf (LGQ02_06105).
  Putrescine => Spermidine. S-Adenosylmethioninamine + Putrescine <=> 5'-Methylthioadenosine + Spermidine (R01920, EC 2.5.1.16). Catalysed by spermidine synthase: speE (LGQ02_20190).
  Cadaverine => Aminopropylcadaverine. S-Adenosylmethioninamine + Cadaverine <=> 5'-Methylthioadenosine + Aminopropylcadaverine (R08359, EC 2.5.1.16). Catalysed by spermidine synthase: speE.

Name of this pathway: Glutathione metabolism - Bacillus shivajii
KEGG pathway bshi00480
Class: Metabolism > Metabolism of other amino acids
